Organism: Candidatus Ecksteinia adelgidicola, genome GCA_020541345.1 (Gammaproteobacteria); 3 of 14 orthologous groups of one pathway present.

- GlnS, Glutamyl-tRNA synthetase (COG0008; EC 6.1.1.17): F7X37_00188 (UDG79229.1, 471 aa), F7X37_00195 (UDG79230.1, 551 aa)
  tRNA(Glu) + L-glutamate + ATP = L-glutamyl-tRNA(Glu) + AMP + diphosphate
- HemN, Coproporphyrinogen III oxidase, SAM-dependent (COG0635; EC 1.3.98.3): F7X37_00066 (UDG79127.1, 377 aa)
  coproporphyrinogen III + 2 S-adenosyl-L-methionine = protoporphyrinogen IX + 2 5'-deoxyadenosine + 2 L-methionine + 2 CO2
- FldA, Protoporphyrinogen IX dehydrogenase (menaquionone) (COG0716; EC 1.3.5.3): F7X37_00036 (UDG79098.1, 177 aa)
  protoporphyrinogen IX + 3 a quinone = protoporphyrin IX + 3 a quinol
Not found in this genome: HemA (COG0373), HemL (COG0001), HemB (COG0113), HemC (COG0181), HemD (COG1587), HemE (COG0407), HemF (COG0408), HemY (COG1232), HemJ (COG1981), HemH (COG0276), CysG2 (COG1648)

Pathway or system: Heme biosynthesis.
